# Human T-cell leukemia virus 1 infection - Myotis lucifugus (little brown bat)
KEGG pathway mlf05166
Organism: Myotis lucifugus (little brown bat) (Eukaryotes > Animals > Mammals > Chiroptera)
Projected from a reference pathway through KEGG orthologs, so not all of it need apply to this organism.
Class: Human Diseases > Infectious disease: viral

Interactions and regulation (reference wiring, genes placed by orthology):
- Key: -> activation, -| inhibition, => induced expression, =| repressed expression, --- binding, -+- dissociation, ..> indirect effect, -/- lost interaction, ... state change.
- MYC => CCND2
- ITGAL/ITGB2 --- ICAM1
- ICAM1 -> KRAS/NRAS
- KRAS/NRAS -> MAP2K1/MAP2K2
- MAP2K1/MAP2K2 -> MAPK1/MAPK3
- ICAM1 --- ITGAL/ITGB2
- CALR -> Calcium cation (indirect effect)
- Calcium cation -> PPP3CC group (PPP3CC, PPP3CA, PPP3CB, PPP3R1, PPP3R2)
- PPP3CC group -> NFATC1 group (NFATC1, NFATC2, NFATC3, NFATC4) (dephosphorylation)
- NFATC1 group => IL2
- CANX -> Calcium cation (indirect effect)
- IL2RB/IL2RG -> JAK1/JAK3
- JAK1/JAK3 -> STAT5A/102424720 [STAT5B] (phosphorylation)
- STAT5A/102424720 [STAT5B] => IL2
- B2M --- 102416963 [MHC1] group (102416963 [MHC1], 102417058 [MHC1], 102417991 [MHC1], 102418018 [MHC1], 102418243 [MHC1], 102422085 [MHC1], 102422972 [MHC1], 102424088 [MHC1], 102424768 [MHC1], 102424815 [MHC1], 102428684 [MHC1], 102429481 [MHC1], 102429581 [MHC1], 102431053 [MHC1], 102431662 [MHC1], 102432715 [MHC1], 102433344 [MHC1], 102435002 [MHC1], 102435927 [MHC1], 102438185 [MHC1], 102438496 [MHC1], 102440606 [MHC1], 102440675 [MHC1], 102441816 [MHC1], 102442224 [MHC1], 102442541 [MHC1], 111822961 [MHC1], 111822980 [MHC1], 111823006 [MHC1])
- FDPS -> KRAS/NRAS (indirect effect)
- CDKN2B -| the complex of CDK4 + CCND1/CCND2/CCND3
- the complex of CDK4 + CCND1/CCND2/CCND3 phosphorylates RB1
- RB1 -+- E2F1/E2F2/E2F3
- MAD1L1 -> the complex of BUB1B + 102431013 [MAD2]/102437866 [MAD2] + 102426271 [BUB3]
- 102431013 [MAD2]/102437866 [MAD2] -| CDC20
- BUB1B -| JUN
- JUN => MMP7
- ANAPC1 group (ANAPC1, CDC27, ANAPC4, ANAPC5, CDC16, ANAPC7, CDC23, ANAPC10, ANAPC11, CDC26, ANAPC13, ANAPC15, ANAPC16, 102431259 [APC5], 102439680 [APC15]) -| PTTG1; CCNB2 (ubiquitination)
- PTTG1 -| ESPL1
- ATM/ATR -> CHEK1/CHEK2 (phosphorylation)
- CHEK1/CHEK2 -> TP53 (phosphorylation)
- TP53 => CDKN1A
- CDKN1A -| the complex of CCNA1 group (CCNA1, CCNA2, CCNE2, CCNE1) + CDK2
- the complex of CCNA1 group + CDK2 phosphorylates RB1
- 102419422 [CDKN2A] -| the complex of CDK4 + CCND1/CCND2/CCND3
- TNF -> TNFRSF1A
- TNFRSF1A -> MAP3K1; MAP3K3 (indirect effect)
- MAP3K3 -> the complex of IKBKB + IKBKG + CHUK (phosphorylation)
- the complex of IKBKB + IKBKG + CHUK phosphorylates NFKBIA
- NFKBIA -+- NFKB1/RELA
- NFKB1/RELA => IL2; IL2RA; IL15; IL15RA; IL6; CSF2; LTA; BCL2L1; XIAP
- MAP3K1 -> MAP2K4 (phosphorylation)
- MAP2K4 -> MAPK9/MAPK8/MAPK10 (phosphorylation)
- MAPK9/MAPK8/MAPK10 -> JUN (phosphorylation)
- IL1R2/102437031 [IL1R1] -> MAP3K3 (indirect effect)
- PIK3R3 group (PIK3R3, PIK3R1, PIK3R2, PIK3CD, PIK3CA, PIK3CB, 102419324 [PIK3R1_2_3], 102441522 [PIK3R1_2_3]) -> Phosphatidylinositol-3,4,5-trisphosphate
- Phosphatidylinositol-3,4,5-trisphosphate -> AKT3/AKT2/102443279 [AKT]
- AKT3/AKT2/102443279 [AKT] -> JUN; the complex of IKBKB + IKBKG + CHUK (indirect effect)
- DLG1 -> PTEN
- PTEN -| Phosphatidylinositol-3,4,5-trisphosphate
- CD3D/CD3E/CD3G -> MAP3K3 (indirect effect)
- LTBR -> MAP3K14 (indirect effect)
- MAP3K14 -> CHUK (phosphorylation)
- CHUK -> RELB/NFKB2
- RELB/NFKB2 => IL2; IL2RA; IL15; IL15RA; IL6; CSF2; LTA; BCL2L1; XIAP
- CD40 -> MAP3K14 (indirect effect)
- IKBKG -> CHUK
- TGFB1/TGFB2/TGFB3 -> TGFBR1/TGFBR2
- TGFBR1/TGFBR2 -> SMAD2/SMAD3 (phosphorylation)
- ADCY2 group (ADCY2, ADCY3, ADCY4, ADCY5, ADCY6, ADCY8, ADCY9) -> 3',5'-Cyclic AMP
- 3',5'-Cyclic AMP -> PRKACA/PRKACB
- PRKACA/PRKACB -> CREB1 group (CREB1, CREB3L1, CREB3L3, CREB3, CREB3L2, CREB3L4, ATF2, ATF4, CREB5, ATF6B) (phosphorylation)
- CREB1 group => CCND1
- NFYB => 102416953 [MHC2] group (102416953 [MHC2], 102417268 [MHC2], 102417382 [MHC2], 102417581 [MHC2], 102417899 [MHC2], 102418131 [MHC2], 102418225 [MHC2], 102418553 [MHC2], 102419081 [MHC2], 102419180 [MHC2], 102421254 [MHC2], 102422459 [MHC2], 102423144 [MHC2], 102423440 [MHC2], 102423684 [MHC2], 102423734 [MHC2], 102423747 [MHC2], 102423761 [MHC2], 102424046 [MHC2], 102424057 [MHC2], 102424361 [MHC2], 102424373 [MHC2], 102425725 [MHC2], 102426046 [MHC2], 102426241 [MHC2], 102426355 [MHC2], 102428157 [MHC2], 102429593 [MHC2], 102431149 [MHC2], 102431574 [MHC2], 102431769 [MHC2], 102431885 [MHC2], 102433442 [MHC2], 102433751 [MHC2], 102434058 [MHC2], 102434372 [MHC2], 102439327 [MHC2], 102441293 [MHC2], 102441506 [MHC2], 102443188 [MHC2], 106694679 [MHC2], 106695222 [MHC2], 111822996 [MHC2], 111823581 [MHC2], 111824054 [MHC2])
- the complex of SRF + ELK4 group (ELK4, ELK1, ETS1, ETS2) => FOS; EGR1; FOSL1; EGR2
- TCF3 => POLB; LCK; BAX; CDKN2C
- MYC => TERT

Genes:
- FDPS (111827733): farnesyl pyrophosphate synthase isoform X1 [K00787; EC 2.5.1.1, 2.5.1.10]
- PIK3CD (102422649): LOW QUALITY PROTEIN: phosphatidylinositol 4,5-bisphosphate 3-kinase catalytic subunit delta isoform [K00922; EC 2.7.1.153]
- PIK3CA (102433534): phosphatidylinositol 4,5-bisphosphate 3-kinase catalytic subunit alpha isoform isoform X1 [K00922; EC 2.7.1.153]
- PIK3CB (102441064): phosphatidylinositol 4,5-bisphosphate 3-kinase catalytic subunit beta isoform isoform X1 [K00922; EC 2.7.1.153]
- PTEN (102428304): phosphatidylinositol 3,4,5-trisphosphate 3-phosphatase and dual-specificity protein phosphatase PTEN isoform X1 [K01110; EC 3.1.3.16, 3.1.3.48, 3.1.3.67]
- MMP7 (102425259): matrilysin [K01397; EC 3.4.24.23]
- CDK4 (102431798): cyclin-dependent kinase 4 [K02089; EC 2.7.11.22]
- BAX (102417074): apoptosis regulator BAX [K02159]
- 102426271: LOW QUALITY PROTEIN: mitotic checkpoint protein BUB3-like [K02180]
- CDK2 (102440300): cyclin-dependent kinase 2 isoform X1 [K02206; EC 2.7.11.22]
- CHEK1 (102437641): serine/threonine-protein kinase Chk1 isoform X1 [K02216; EC 2.7.11.1]
- POLB (102443223): DNA polymerase beta isoform X1 [K02330; EC 2.7.7.7, 4.2.99.-]
- ESPL1 (102417742): separin [K02365; EC 3.4.22.49]
- 102431013: mitotic spindle assembly checkpoint protein MAD2A-like [K02537]
- 102437866: LOW QUALITY PROTEIN: mitotic spindle assembly checkpoint protein MAD2A-like [K02537]
- NFKB1 (102435748): nuclear factor NF-kappa-B p105 subunit isoform X1 [K02580]
- 102419324: LOW QUALITY PROTEIN: phosphatidylinositol 3-kinase regulatory subunit beta-like [K02649]
- PIK3R3 (102426106): phosphatidylinositol 3-kinase regulatory subunit gamma [K02649]
- PIK3R1 (102427890): phosphatidylinositol 3-kinase regulatory subunit alpha isoform X2 [K02649]
- PIK3R2 (102429230): phosphatidylinositol 3-kinase regulatory subunit beta [K02649]
- 102441522: LOW QUALITY PROTEIN: phosphatidylinositol 3-kinase regulatory subunit beta-like [K02649]
- ETS1 (102437429): protein C-ets-1 isoform X1 [K02678]
- TBP (102418215): TATA-box-binding protein isoform X2 [K03120]
- TBPL1 (102422835): TATA box-binding protein-like protein 1 isoform X2 [K03120]
- TBPL2 (102432460): TATA box-binding protein-like protein 2 [K03120]
- TNF (102437558): tumor necrosis factor isoform X1 [K03156]
- TNFRSF1A (102419664): tumor necrosis factor receptor superfamily member 1A [K03158]
- LTBR (102420191): LOW QUALITY PROTEIN: tumor necrosis factor receptor superfamily member 3 [K03159]
- CD40 (102439545): tumor necrosis factor receptor superfamily member 5 [K03160]
- ANAPC1 (102435875): anaphase-promoting complex subunit 1 isoform X1 [K03348]
- CDC27 (102422384): cell division cycle protein 27 homolog isoform X1 [K03350]
- ANAPC4 (102442472): anaphase-promoting complex subunit 4 [K03351]
- ANAPC5 (102421535): LOW QUALITY PROTEIN: anaphase-promoting complex subunit 5 [K03352]
- 102431259: anaphase-promoting complex subunit 5-like [K03352]
- CDC16 (102431943): LOW QUALITY PROTEIN: cell division cycle protein 16 homolog [K03353]
- ANAPC7 (102434739): anaphase-promoting complex subunit 7 isoform X1 [K03354]
- CDC23 (102441388): cell division cycle protein 23 homolog isoform X1 [K03355]
- ANAPC10 (102430357): anaphase-promoting complex subunit 10 isoform X2 [K03357]
- ANAPC11 (102429993): anaphase-promoting complex subunit 11 [K03358]
- CDC26 (102436645): anaphase-promoting complex subunit CDC26 [K03359]
- CDC20 (102420317): LOW QUALITY PROTEIN: cell division cycle protein 20 homolog [K03363]
- PRKACA (102417960): LOW QUALITY PROTEIN: cAMP-dependent protein kinase catalytic subunit alpha [K04345; EC 2.7.11.11]
- PRKACB (102437773): cAMP-dependent protein kinase catalytic subunit beta isoform X1 [K04345; EC 2.7.11.11]
- PPP3CC (102421207): serine/threonine-protein phosphatase 2B catalytic subunit gamma isoform isoform X1 [K04348; EC 3.1.3.16]
- PPP3CA (102434410): serine/threonine-protein phosphatase 2B catalytic subunit alpha isoform isoform X1 [K04348; EC 3.1.3.16]
- PPP3CB (102441003): serine/threonine-protein phosphatase 2B catalytic subunit beta isoform isoform X1 [K04348; EC 3.1.3.16]
- MAP2K1 (102417411): dual specificity mitogen-activated protein kinase kinase 1 isoform X2 [K04368; EC 2.7.12.2]
- MAP2K2 (102423748): dual specificity mitogen-activated protein kinase kinase 2 [K04369; EC 2.7.12.2]
- MAPK1 (102417755): mitogen-activated protein kinase 1 [K04371; EC 2.7.11.24]
- MAPK3 (102422236): mitogen-activated protein kinase 3 [K04371; EC 2.7.11.24]
- ATF4 (102429560): cyclic AMP-dependent transcription factor ATF-4 [K04374]
- ELK1 (102419846): ETS domain-containing protein Elk-1 isoform X1 [K04375]
- ELK4 (102423298): LOW QUALITY PROTEIN: ETS domain-containing protein Elk-4 [K04376]
- MYC (102426511): myc proto-oncogene protein [K04377]
- SRF (102429330): serum response factor [K04378]
- FOS (102417433): proto-oncogene c-Fos [K04379]
- 102437031: interleukin-1 receptor type 1 isoform X1 [K04386]
- IL1R2 (102434854): interleukin-1 receptor type 2 isoform X1 [K04387]
- TGFBR2 (102434274): TGF-beta receptor type-2 [K04388; EC 2.7.11.30]
- MAP3K1 (102425420): mitogen-activated protein kinase kinase kinase 1 [K04416; EC 2.7.11.25]
- MAP3K3 (102442880): mitogen-activated protein kinase kinase kinase 3 isoform X1 [K04421; EC 2.7.11.25]
- MAP2K4 (102438357): dual specificity mitogen-activated protein kinase kinase 4 [K04430; EC 2.7.12.2]
- MAPK9 (102418507): mitogen-activated protein kinase 9 isoform X1 [K04440; EC 2.7.11.24]
- MAPK8 (102430582): mitogen-activated protein kinase 8 isoform X1 [K04440; EC 2.7.11.24]
- MAPK10 (102437455): mitogen-activated protein kinase 10 isoform X1 [K04440; EC 2.7.11.24]
- NFATC1 (102428507): nuclear factor of activated T-cells, cytoplasmic 1 [K04446]
- JUN (102437415): LOW QUALITY PROTEIN: transcription factor AP-1 [K04448]
- ATF2 (102418405): cyclic AMP-dependent transcription factor ATF-2 isoform X1 [K04450]
- TP53 (102431418): cellular tumor antigen p53 isoform X2 [K04451]
- AKT3 (102439923): RAC-gamma serine/threonine-protein kinase isoform X1 [K04456; EC 2.7.11.1]
- AKT2 (102443221): RAC-beta serine/threonine-protein kinase [K04456; EC 2.7.11.1]
- 102443279: leukocyte immunoglobulin-like receptor subfamily A member 6 [K04456; EC 2.7.11.1]
- MAP3K14 (102432497): mitogen-activated protein kinase kinase kinase 14 [K04466; EC 2.7.11.25]
- CHUK (102425603): inhibitor of nuclear factor kappa-B kinase subunit alpha isoform X1 [K04467; EC 2.7.11.10]
- NFKB2 (102426307): nuclear factor NF-kappa-B p100 subunit [K04469]
- CREBBP (102424403): CREB-binding protein isoform X4 [K04498; EC 2.3.1.48]
- EP300 (102430864): histone acetyltransferase p300 isoform X2 [K04498; EC 2.3.1.48]
- SMAD2 (102429768): mothers against decapentaplegic homolog 2 isoform X1 [K04500]
- SMAD4 (102419263): mothers against decapentaplegic homolog 4 isoform X1 [K04501]
- FOSL1 (102430462): fos-related antigen 1 isoform X1 [K04502]
- CCND1 (102441858): G1/S-specific cyclin-D1 isoform X1 [K04503]
- BCL2L1 (102443091): bcl-2-like protein 1 [K04570]
- TGFBR1 (102433176): TGF-beta receptor type-1 [K04674; EC 2.7.11.30]
- CDKN2B (102442800): cyclin-dependent kinase 4 inhibitor B [K04685]
- XIAP (102436922): E3 ubiquitin-protein ligase XIAP [K04725; EC 2.3.2.27]
- ATM (102440135): serine-protein kinase ATM isoform X1 [K04728; EC 2.7.11.1]
- NFKBIA (102422347): NF-kappa-B inhibitor alpha [K04734]
- RELA (102424236): transcription factor p65 [K04735]
- IL2RA (102427118): interleukin-2 receptor subunit alpha [K05068]
- IL2RB (102420320): LOW QUALITY PROTEIN: interleukin-2 receptor subunit beta [K05069]
- IL2RG (102441989): cytokine receptor common subunit gamma [K05070]
- IL15RA (102443288): interleukin-15 receptor subunit alpha isoform X7 [K05074]
- IL6 (102431882): interleukin-6 [K05405]
- CSF2 (102428104): granulocyte-macrophage colony-stimulating factor [K05427]
- IL2 (102433200): interleukin-2 [K05429]
- IL15 (102425482): interleukin-15 isoform X1 [K05433]
- LTA (111822966): lymphotoxin-alpha isoform X2 [K05468]
- ITGAL (102436734): integrin alpha-L isoform X2 [K05718]
- TSPO (102423474): translocator protein [K05770]
- TSPO2 (102431527): translocator protein [K05770]
- LCK (102428805): tyrosine-protein kinase Lck isoform X1 [K05856; EC 2.7.10.2]
- VDAC1 (102433336): voltage-dependent anion-selective channel protein 1 [K05862]
- SLC25A5 (102423425): ADP/ATP translocase 2 [K05863]
- SLC25A31 (102425183): ADP/ATP translocase 4 [K05863]
- 102426982: solute carrier family 25 (mitochondrial adenine nucleotide translocator), member 4/5/6/31 [K05863]
- SLC25A4 (102435956): ADP/ATP translocase 1 [K05863]
- 102442613: solute carrier family 25 (mitochondrial adenine nucleotide translocator), member 4/5/6/31 [K05863]
- CREB1 (102428529): cyclic AMP-responsive element-binding protein 1 isoform X1 [K05870]
- KAT2A (102424621): LOW QUALITY PROTEIN: histone acetyltransferase KAT2A [K06062; EC 2.3.1.48]
- KAT2B (102438870): histone acetyltransferase KAT2B [K06062; EC 2.3.1.48]
- PPP3R1 (102428803): calcineurin subunit B type 1 [K06268]
- PPP3R2 (102430192): calcineurin subunit B type 2 [K06268]
- TLN1 (102432158): talin-1 [K06271]
- TLN2 (102442065): talin-2 [K06271]
- CD3D (102436834): T-cell surface glycoprotein CD3 delta chain isoform X1 [K06450]
- CD3E (102438976): T-cell surface glycoprotein CD3 epsilon chain isoform X2 [K06451]
- CD3G (102436522): T-cell surface glycoprotein CD3 gamma chain [K06452]
- CD4 (102427698): T-cell surface glycoprotein CD4 [K06454]
- ITGB2 (102425275): integrin beta-2 [K06464]
- ICAM1 (102436833): intercellular adhesion molecule 1 [K06490]
- RB1 (102436007): LOW QUALITY PROTEIN: retinoblastoma-associated protein [K06618]
- E2F3 (102422093): transcription factor E2F3 isoform X1 [K06620]
- 102419422: cyclin-dependent kinase inhibitor 2A [K06621]
- CDKN2C (102423668): cyclin-dependent kinase 4 inhibitor C [K06622]
- CDKN1A (102439094): cyclin-dependent kinase inhibitor 1 isoform X2 [K06625]
- CCNE2 (102429544): G1/S-specific cyclin-E2 isoform X1 [K06626]
- CCNE1 (102431579): G1/S-specific cyclin-E1 [K06626]
- CCNA1 (102427709): cyclin-A1 [K06627]
- CCNA2 (102442533): cyclin-A2 [K06627]
- PTTG1 (102432718): securin isoform X1 [K06635]
- BUB1B (102442783): mitotic checkpoint serine/threonine-protein kinase BUB1 beta isoform X1 [K06637; EC 2.7.11.1]
- ATR (102440870): serine/threonine-protein kinase ATR [K06640; EC 2.7.11.1]
- CHEK2 (111828035): serine/threonine-protein kinase Chk2 isoform X1 [K06641; EC 2.7.11.1]
- MAD1L1 (102437865): mitotic spindle assembly checkpoint protein MAD1 [K06679]
- NRP1 (102427102): neuropilin-1 [K06724]
- 102416963: patr class I histocompatibility antigen, B-1 alpha chain-like [K06751]
- 102417058: HLA class I histocompatibility antigen, A-11 alpha chain-like [K06751]
- 102417991: BOLA class I histocompatibility antigen, alpha chain BL3-7-like [K06751]
- 102418018: class I histocompatibility antigen, Gogo-B*0103 alpha chain-like [K06751]
- 102418243: class I histocompatibility antigen, Gogo-B*0103 alpha chain-like isoform X1 [K06751]
- 102422085: class I histocompatibility antigen, Gogo-B*0102 alpha chain-like [K06751]
- 102422972: HLA class I histocompatibility antigen, B-57 alpha chain-like [K06751]
- 102424088: H-2 class I histocompatibility antigen, alpha chain-like isoform X1 [K06751]
- 102424768: HLA class I histocompatibility antigen, B-15 alpha chain-like [K06751]
- 102424815: HLA class I histocompatibility antigen, B-45 alpha chain-like isoform X3 [K06751]
- 102428684: HLA class I histocompatibility antigen, B-57 alpha chain-like [K06751]
- 102429481: HLA class I histocompatibility antigen, B-67 alpha chain-like isoform X12 [K06751]
- 102429581: saoe class I histocompatibility antigen, A alpha chain-like isoform X1 [K06751]
- 102431053: HLA class I histocompatibility antigen, B-82 alpha chain-like [K06751]
- 102431662: HLA class I histocompatibility antigen, B-18 alpha chain-like isoform X1 [K06751]
- 102432715: patr class I histocompatibility antigen, B-2 alpha chain-like isoform X6 [K06751]
- 102433344: HLA class I histocompatibility antigen, B-67 alpha chain-like isoform X2 [K06751]
- 102435002: HLA class I histocompatibility antigen, B-67 alpha chain-like isoform X3 [K06751]
- 102435927: HLA class I histocompatibility antigen, B-67 alpha chain-like isoform X1 [K06751]
- 102438185: patr class I histocompatibility antigen, A-126 alpha chain-like isoform X2 [K06751]
- 102438496: patr class I histocompatibility antigen, A-126 alpha chain-like isoform X1 [K06751]
- 102440606: HLA class I histocompatibility antigen, B-54 alpha chain-like isoform X1 [K06751]
- 102440675: HLA class I histocompatibility antigen, B-46 alpha chain-like isoform X10 [K06751]
- 102441816: patr class I histocompatibility antigen, A-108 alpha chain-like isoform X1 [K06751]
- 102442224: HLA class I histocompatibility antigen, B-14 alpha chain-like [K06751]
- 102442541: HLA class I histocompatibility antigen, B-15 alpha chain-like [K06751]
- 111822961: HLA class I histocompatibility antigen, B-15 alpha chain-like [K06751]
- 111822980: patr class I histocompatibility antigen, A-126 alpha chain-like isoform X3 [K06751]
- 111823006: saoe class I histocompatibility antigen, A alpha chain-like [K06751]
- 102416953: SLA class II histocompatibility antigen, DQ haplotype D alpha chain-like [K06752]
- 102417268: HLA class II histocompatibility antigen, DQ beta 1 chain-like [K06752]
- 102417382: SLA class II histocompatibility antigen, DQ haplotype D alpha chain-like [K06752]
- 102417581: DLA class II histocompatibility antigen, DR-1 beta chain-like [K06752]
- 102417899: DLA class II histocompatibility antigen, DR-1 beta chain-like [K06752]
- 102418131: HLA class II histocompatibility antigen, DR alpha chain-like [K06752]
- 102418225: HLA class II histocompatibility antigen, DRB1-4 beta chain-like [K06752]
- 102418553: SLA class II histocompatibility antigen, DQ haplotype C beta chain-like [K06752]
- 102419081: RLA class II histocompatibility antigen, DP alpha-1 chain-like [K06752]
- 102419180: SLA class II histocompatibility antigen, DQ haplotype D alpha chain-like [K06752]
- 102421254: HLA class II histocompatibility antigen, DM beta chain [K06752]
- 102422459: HLA class II histocompatibility antigen, DM alpha chain [K06752]
- 102423144: SLA class II histocompatibility antigen, DQ haplotype D alpha chain-like isoform X2 [K06752]
- 102423440: boLa class II histocompatibility antigen, DQB*0101 beta chain-like [K06752]
- 102423684: HLA class II histocompatibility antigen, DP beta 1 chain-like isoform X1 [K06752]
- 102423734: SLA class II histocompatibility antigen, DQ haplotype D alpha chain-like [K06752]
- 102423747: DLA class II histocompatibility antigen, DR-1 beta chain-like [K06752]
- 102423761: DLA class II histocompatibility antigen, DR-1 beta chain-like [K06752]
- 102424046: boLa class II histocompatibility antigen, DQB*0101 beta chain-like [K06752]
- 102424057: DLA class II histocompatibility antigen, DR-1 beta chain-like isoform X1 [K06752]
- 102424361: HLA class II histocompatibility antigen, DQ alpha 2 chain-like [K06752]
- 102424373: HLA class II histocompatibility antigen, DR beta 5 chain-like [K06752]
- 102425725: HLA class II histocompatibility antigen, DR alpha chain-like [K06752]
- 102426046: DLA class II histocompatibility antigen, DR-1 beta chain-like [K06752]
- 102426241: HLA class II histocompatibility antigen, DQ alpha 2 chain-like [K06752]
- 102426355: SLA class II histocompatibility antigen, DQ haplotype D alpha chain-like [K06752]
- 102428157: DLA class II histocompatibility antigen, DR-1 beta chain-like [K06752]
- 102429593: H-2 class II histocompatibility antigen, E-S beta chain-like [K06752]
- 102431149: HLA class II histocompatibility antigen, DRB1-9 beta chain-like [K06752]
- 102431574: DLA class II histocompatibility antigen, DR-1 beta chain-like [K06752]
- 102431769: HLA class II histocompatibility antigen, DRB1-4 beta chain-like [K06752]
- 102431885: DLA class II histocompatibility antigen, DR-1 beta chain-like [K06752]
- 102433442: DLA class II histocompatibility antigen, DR-1 beta chain-like [K06752]
- 102433751: DLA class II histocompatibility antigen, DR-1 beta chain-like [K06752]
- 102434058: DLA class II histocompatibility antigen, DR-1 beta chain-like [K06752]
- 102434372: DLA class II histocompatibility antigen, DR-1 beta chain-like [K06752]
- 102439327: SLA class II histocompatibility antigen, DQ haplotype D alpha chain-like [K06752]
- 102441293: SLA class II histocompatibility antigen, DQ haplotype D alpha chain-like [K06752]
- 102441506: DLA class II histocompatibility antigen, DR-1 beta chain-like [K06752]
- 102443188: HLA class II histocompatibility antigen, DQ alpha 2 chain-like [K06752]
- 106694679: SLA class II histocompatibility antigen, DQ haplotype D alpha chain-like [K06752]
- 106695222: DLA class II histocompatibility antigen, DR-1 beta chain-like [K06752]
- 111822996: HLA class II histocompatibility antigen, DQ beta 1 chain-like [K06752]
- 111823581: HLA class II histocompatibility antigen, DQ beta 1 chain-like [K06752]
- 111824054: DLA class II histocompatibility antigen, DR-1 beta chain-like [K06752]
- IKBKB (102417312): inhibitor of nuclear factor kappa-B kinase subunit beta isoform X4 [K07209; EC 2.7.11.10]
- IKBKG (102436137): NF-kappa-B essential modulator isoform X3 [K07210]
- SLC2A1 (102424587): solute carrier family 2, facilitated glucose transporter member 1 isoform X1 [K07299]
- KRAS (102431999): GTPase KRas isoform X1 [K07827]
- NRAS (102430744): GTPase NRas [K07828]
- TMEM41B (102434289): LOW QUALITY PROTEIN: transmembrane protein 41B [K07936]
- ADCY2 (102430354): adenylate cyclase type 2 isoform X2 [K08042; EC 4.6.1.1]
- ADCY3 (102442682): adenylate cyclase type 3 [K08043; EC 4.6.1.1]
- ADCY4 (102417969): adenylate cyclase type 4 isoform X1 [K08044; EC 4.6.1.1]
- ADCY5 (102425254): LOW QUALITY PROTEIN: adenylate cyclase type 5 [K08045; EC 4.6.1.1]
- ADCY6 (102433159): LOW QUALITY PROTEIN: adenylate cyclase type 6 [K08046; EC 4.6.1.1]
- ADCY8 (102423495): adenylate cyclase type 8 isoform X1 [K08048; EC 4.6.1.1]
- ADCY9 (102422477): adenylate cyclase type 9 isoform X1 [K08049; EC 4.6.1.1]
- CANX (102442616): calnexin isoform X1 [K08054]
- B2M (102439654): beta-2-microglobulin [K08055]
- CALR (102438377): calreticulin [K08057]
- NFYB (102420295): nuclear transcription Y subunit beta [K08065]
- 102421810: LOW QUALITY PROTEIN: transformation\/transcription domain-associated protein [K08874]
- CREB5 (102439961): cyclic AMP-responsive element-binding protein 5 isoform X1 [K09047]
- CREB3L1 (102416978): cyclic AMP-responsive element-binding protein 3-like protein 1 isoform X2 [K09048]
- CREB3L3 (102421849): cyclic AMP-responsive element-binding protein 3-like protein 3 isoform X1 [K09048]
- CREB3 (102427186): cyclic AMP-responsive element-binding protein 3 [K09048]
- CREB3L2 (102431250): cyclic AMP-responsive element-binding protein 3-like protein 2 [K09048]
- CREB3L4 (102443216): cyclic AMP-responsive element-binding protein 3-like protein 4 isoform X1 [K09048]
- ATF6B (102428756): cyclic AMP-dependent transcription factor ATF-6 beta [K09049]
- TCF3 (102417648): transcription factor E2-alpha [K09063]
- EGR1 (102439838): early growth response protein 1 [K09203]
- RELB (102419474): transcription factor RelB [K09253]
- MSX1 (102424586): homeobox protein MSX [K09341]
- 102424644: homeobox protein MSX [K09341]
- MSX2 (102426942): homeobox protein MSX [K09341]
- E2F2 (102418995): transcription factor E2F2 [K09389]
- CCND2 (102422703): G1/S-specific cyclin-D2 [K10151]
- CCND3 (102435083): G1/S-specific cyclin-D3 isoform X1 [K10152]
- TERT (102424129): LOW QUALITY PROTEIN: telomerase reverse transcriptase [K11126; EC 2.7.7.49]
- JAK1 (102442353): tyrosine-protein kinase JAK1 isoform X1 [K11217; EC 2.7.10.2]
- JAK3 (102428976): tyrosine-protein kinase JAK3 [K11218; EC 2.7.10.2]
- STAT5A (102423996): signal transducer and activator of transcription 5A isoform X1 [K11223]
- 102424720: signal transducer and activator of transcription 5B [K11224]
- KAT5 (102425071): histone acetyltransferase KAT5 isoform X1 [K11304; EC 2.3.1.48]
- DLG1 (102436423): disks large homolog 1 isoform X1 [K12076]
- ANAPC13 (102432680): anaphase-promoting complex subunit 13 [K12456]
- EGR2 (102418346): early growth response protein 2 [K12496]
- TGFB1 (102435068): transforming growth factor beta-1 [K13375]
- TGFB2 (102431488): transforming growth factor beta-2 isoform X1 [K13376]
- TGFB3 (102441450): transforming growth factor beta-3 [K13377]
- XPO1 (102433726): exportin-1 isoform X1 [K14290]
- VDAC2 (102431583): voltage-dependent anion-selective channel protein 2 [K15040]
- VDAC3 (102441962): voltage-dependent anion-selective channel protein 3 isoform X1 [K15041]
- RANBP3 (102439582): Ran-binding protein 3 [K15304]
- VAC14 (102421079): vacuole morphology and inheritance protein 14 [K15305]
- RANBP1 (102431664): Ran-binding protein 1 [K15306]
- GPS2 (102420625): G protein pathway suppressor 2 [K15307]
- CRTC1 (102436806): CREB-regulated transcription coactivator 1 [K15309]
- CRTC2 (102417307): CREB-regulated transcription coactivator 2 isoform X1 [K16333]
- CRTC3 (102441384): CREB-regulated transcription coactivator 3 [K16334]
- NFATC2 (102441857): LOW QUALITY PROTEIN: nuclear factor of activated T-cells, cytoplasmic 2 [K17332]
- NFATC3 (102426111): nuclear factor of activated T-cells, cytoplasmic 3 isoform X1 [K17333]
- NFATC4 (102417139): nuclear factor of activated T-cells, cytoplasmic 4 [K17334]
- E2F1 (102421766): LOW QUALITY PROTEIN: transcription factor E2F1 [K17454]
- CCNB2 (102441382): LOW QUALITY PROTEIN: G2/mitotic-specific cyclin-B2 [K21770]
- ETS2 (102418187): protein C-ets-2 isoform X2 [K21932]
- SMAD3 (102427892): mothers against decapentaplegic homolog 3 isoform X1 [K23605]
- ANAPC15 (102419523): anaphase-promoting complex subunit 15 [K25228]
- 102439680: anaphase-promoting complex subunit 15 [K25228]
- ANAPC16 (102422685): anaphase-promoting complex subunit 16 [K25229]
